Organism: Hoyosella altamirensis. Proteins placed by automatic annotation (unreviewed entries).

Member: glutamate--cysteine ligase (EC 6.3.2.2). Genes: egtA (FHU29_001615, A0A839RMM2)
  L-cysteine + L-glutamate + ATP = gamma-L-glutamyl-L-cysteine + ADP + phosphate + H(+) [RHEA:13285]
Member: gamma-glutamyl hercynylcysteine S-oxide synthase (EC 1.14.99.50). Genes: egtB (FHU29_001616, A0A839RK13)
  gamma-L-glutamyl-L-cysteine + hercynine + O2 = gamma-L-glutamyl-hercynylcysteine S-oxide + H2O [RHEA:42672]
Member: hercynylcysteine S-oxide lyase (EC 4.4.1.36). Genes: egtE (FHU29_000499, A0A839RHI2)
  S-(hercyn-2-yl)-L-cysteine S-oxide + AH2 + H(+) = ergothioneine + pyruvate + A + NH4(+) [RHEA:42688]

Pathway: ergothioneine biosynthesis (amino-acid biosynthesis) in Hoyosella altamirensis.
